DTTP biosynthesis in Candidatus Sedimenticola endophacoides

Class: Pyrimidine metabolism. Proteins placed by automatic annotation (unreviewed entries).

Member: thymidylate synthase (EC 2.1.1.45). Genes: thyA (B0D84_05565, A0A657PJ98)
  dUMP + (6R)-5,10-methylene-5,6,7,8-tetrahydrofolate = 7,8-dihydrofolate + dTMP [RHEA:12104]
